Organism: Thraustotheca clavata. Proteins placed by automatic annotation (unreviewed entries).

Other members. Genes: THRCLA_06488 (A0A1V9ZNG1)

Pathway: 7,8-dihydroneopterin triphosphate biosynthesis (cofactor biosynthesis) in Thraustotheca clavata.
